EMBL GEMs Anaerolinea thermophila UNI 1: Alanine and Aspartate Metabolism
Organism: Anaerolinea thermophila UNI 1
5 reactions and 6 genes.
The model file names no subsystems; reactions are grouped by the subsystem or pathway that their identifiers have in BiGG, VMH, KEGG or MetaCyc, so a group may be only a fragment of its pathway.

- L-Alanine <=> D-Alanine in the cytosol. Alanine racemase (EC 5.1.1.1), encoded by WP_013559730.1.
- 2-Oxoglutarate + L-Alanine <=> L-Glutamate + Pyruvate in the cytosol. L-alanine transaminase (EC 2.6.1.2), encoded by WP_013558744.1 or WP_013560100.1.
- 2-Oxoglutarate + L-Aspartate <=> L-Glutamate + Oxaloacetate in the cytosol. Aspartate transaminase (EC 2.6.1.1), encoded by WP_013560100.1.
- 4-Phospho-L-aspartate + H+ + Nicotinamide adenine dinucleotide phosphate - reduced => L-Aspartate 4-semialdehyde + Nicotinamide adenine dinucleotide phosphate + Phosphate in the cytosol. Aspartate semialdehyde dehydrogenase  irreversible (EC 1.2.1.11), encoded by WP_013559500.1.
- L-Aspartate + ATP + L-Glutamine + H2O => AMP + L-Asparagine + L-Glutamate + H+ + Diphosphate in the cytosol. Asparagine synthase (glutamine-hydrolysing) (EC 6.3.5.4), encoded by WP_013560401.1 or WP_013561000.1.